Cell division > DNA replication > organelle machinery > DNA recombination > recombination mediator *(RAD52)
Solanum tuberosum, MapMan bin assignment (Mercator4 v7, UniTato)

Identifier: 12.1.6.7.2
Parent bin: Cell division > DNA replication > organelle machinery > DNA recombination

Genes assigned to this bin (2):
- Soltu.DM.08G004110
- Soltu.DM.11G015310
